# Cellular respiration > oxidative phosphorylation > ATP synthase complex > assembly > chaperone (ATP12)

Organism: Ananas comosus
Source: MapMan bin assignment (PLAZA 5.0)

Genes assigned to this bin (1):
- Aco014973

Identifier: 2.4.6.3.3
Parent bin: Cellular respiration > oxidative phosphorylation > ATP synthase complex > assembly
